Organism: Ectocarpus siliculosus. Proteins placed by automatic annotation (unreviewed entries).

Member: trehalose-phosphatase (EC 3.1.3.12). Genes: TPP (Esi_0010_0099, D8LC06)
  alpha,alpha-trehalose 6-phosphate + H2O = alpha,alpha-trehalose + phosphate [RHEA:23420]

Pathway: trehalose biosynthesis (glycan biosynthesis) in Ectocarpus siliculosus.
